Predicted complex MPLKIP-NDOR1
Organism: Homo sapiens
Complex Portal accession: CPX-21284

Components:
- MPLKIP (M-phase-specific PLK1-interacting protein, UniProt Q8TAP9)
- NDOR1 (NADPH-dependent diflavin oxidoreductase 1, UniProt Q9UHB4)

hu.MAP: huMAP3_11736.1
Evidence: machine learning method evidence used in automatic assertion (ECO:0008004)